Organism: Cupriavidus basilensis. Proteins placed by automatic annotation (unreviewed entries).

Sub-pathway: (S)-tetrahydrodipicolinate from L-aspartate
Step 1 of 4: aspartate kinase (EC 2.7.2.4). Genes: RR42_m1315 (A0A0C4YDD1)
  L-aspartate + ATP = 4-phospho-L-aspartate + ADP [RHEA:23776]
Step 2 of 4: aspartate-semialdehyde dehydrogenase (EC 1.2.1.11). Genes: RR42_m2919 (A0A0C4YHV4)
  L-aspartate 4-semialdehyde + phosphate + NADP(+) = 4-phospho-L-aspartate + NADPH + H(+) [RHEA:24284]
Step 3 of 4: 4-hydroxy-tetrahydrodipicolinate synthase (EC 4.3.3.7). Genes: dapA (RR42_m0875, A0A0C4Y091), dapA (RR42_m1290, A0A0C4YDB5), dapA (RR42_m3557, A0A0C4YDF4)
  L-aspartate 4-semialdehyde + pyruvate = (2S,4S)-4-hydroxy-2,3,4,5-tetrahydrodipicolinate + H2O + H(+) [RHEA:34171]
Step 4 of 4: 4-hydroxy-tetrahydrodipicolinate reductase (EC 1.17.1.8). Genes: dapB (RR42_m3572, A0A0C4YDI0)
  (S)-2,3,4,5-tetrahydrodipicolinate + NADP(+) + H2O = (2S,4S)-4-hydroxy-2,3,4,5-tetrahydrodipicolinate + NADPH + H(+) [RHEA:35331]
  (S)-2,3,4,5-tetrahydrodipicolinate + NAD(+) + H2O = (2S,4S)-4-hydroxy-2,3,4,5-tetrahydrodipicolinate + NADH + H(+) [RHEA:35323]

Sub-pathway: LL-2,6-diaminopimelate from (S)-tetrahydrodipicolinate (succinylase route)
Step 1 of 3: 2,3,4,5-tetrahydropyridine-2,6-dicarboxylate N-succinyltransferase (EC 2.3.1.117). Genes: dapD (RR42_m2415, A0A0C4Y3K7)
  (S)-2,3,4,5-tetrahydrodipicolinate + succinyl-CoA + H2O = (S)-2-succinylamino-6-oxoheptanedioate + CoA [RHEA:17325]
Step 3 of 3: succinyl-diaminopimelate desuccinylase (EC 3.5.1.18). Genes: dapE (RR42_m2418, A0A0C4YA33), RR42_s0107 (A0A0C4YG75)
  N-succinyl-(2S,6S)-2,6-diaminopimelate + H2O = (2S,6S)-2,6-diaminopimelate + succinate [RHEA:22608]

Sub-pathway: DL-2,6-diaminopimelate from LL-2,6-diaminopimelate
Step 1 of 1: diaminopimelate epimerase (EC 5.1.1.7). Genes: dapF (RR42_m0251, A0A0C4YAW5)
  (2S,6S)-2,6-diaminopimelate = meso-2,6-diaminopimelate [RHEA:15393]

Sub-pathway: L-lysine from DL-2,6-diaminopimelate
Step 1 of 1: diaminopimelate decarboxylase (EC 4.1.1.20). Genes: lysA (RR42_m3868, A0A0C4Y757)
  meso-2,6-diaminopimelate + H(+) = L-lysine + CO2 [RHEA:15101]

Pathway: L-lysine biosynthesis via DAP pathway (amino-acid biosynthesis) in Cupriavidus basilensis.
